ADP-L-glycero-beta-D-manno-heptose biosynthesis in Aminomonas paucivorans DSM 12260

Class: Nucleotide-sugar biosynthesis. Proteins placed by automatic annotation (unreviewed entries).

Sub-pathway: ADP-L-glycero-beta-D-manno-heptose from D-glycero-beta-D-manno-heptose 7-phosphate
Step 3 of 4: D-glycero-beta-D-manno-heptose 1-phosphate adenylyltransferase (EC 2.7.7.70); D-glycero-beta-D-manno-heptose-7-phosphate kinase (EC 2.7.1.167). Genes: hldE (Apau_0907, E3CW83)
  D-glycero-beta-D-manno-heptose 1-phosphate + ATP + H(+) = ADP-D-glycero-beta-D-manno-heptose + diphosphate [RHEA:27465]
  D-glycero-beta-D-manno-heptose 7-phosphate + ATP = D-glycero-beta-D-manno-heptose 1,7-bisphosphate + ADP + H(+) [RHEA:27473]
